L-tryptophan biosynthesis in Halorubrum coriense DSM 10284

Class: Amino-acid biosynthesis. Proteins placed by automatic annotation (unreviewed entries).

Sub-pathway: L-tryptophan from chorismate
Step 1 of 5: anthranilate synthase (EC 4.1.3.27). Genes: C464_13555 (M0E9S1), trpE (C464_09362, M0EJ94)
  chorismate + L-glutamine = anthranilate + pyruvate + L-glutamate + H(+) [RHEA:21732]
Step 2 of 5: anthranilate phosphoribosyltransferase (EC 2.4.2.18). Genes: trpD (C464_09352, M0EH77)
  N-(5-phospho-beta-D-ribosyl)anthranilate + diphosphate = 5-phospho-alpha-D-ribose 1-diphosphate + anthranilate [RHEA:11768]
Step 3 of 5: phosphoribosylanthranilate isomerase (EC 5.3.1.24). Genes: trpF (C464_09357, M0EJR4)
  N-(5-phospho-beta-D-ribosyl)anthranilate = 1-(2-carboxyphenylamino)-1-deoxy-D-ribulose 5-phosphate [RHEA:21540]
Step 4 of 5: indole-3-glycerol-phosphate synthase (EC 4.1.1.48). Genes: trpC (C464_10793, M0EI70)
  1-(2-carboxyphenylamino)-1-deoxy-D-ribulose 5-phosphate + H(+) = (1S,2R)-1-C-(indol-3-yl)glycerol 3-phosphate + CO2 + H2O [RHEA:23476]
Step 5 of 5: tryptophan synthase (EC 4.2.1.20). Genes: trpB (C464_12090, M0EF17), trpB (C464_10788, M0EFN1), trpA (C464_10783, M0EFQ7)
  (1S,2R)-1-C-(indol-3-yl)glycerol 3-phosphate + L-serine = D-glyceraldehyde 3-phosphate + L-tryptophan + H2O [RHEA:10532]

Not placed at a step:
Member: isochorismate synthase (EC 5.4.4.2). Genes: C464_12267 (M0EGM4)
  chorismate = isochorismate [RHEA:18985]
